Inositol phosphate metabolism - Shewanella oneidensis
KEGG pathway son00562
Organism: Shewanella oneidensis (Prokaryotes > Bacteria > other Gammaproteobacteria > Shewanella)
Derived from the reference map by orthology, which does not show that the pathway is active here.
Class: Metabolism > Carbohydrate metabolism

Reactions
- 1D-myo-Inositol 3-phosphate => myo-Inositol. 1D-myo-Inositol 3-phosphate + H2O <=> myo-Inositol + Orthophosphate (R01187, EC 3.1.3.25). Catalysed by myo-inositol-1(or 4)-monophosphatase: suhB (SO_2260).
- Inositol 1-phosphate => myo-Inositol. Inositol 1-phosphate + H2O <=> myo-Inositol + Orthophosphate (R01185, EC 3.1.3.25). Catalysed by myo-inositol-1(or 4)-monophosphatase: suhB.
- 3-Oxopropanoate => Acetyl-CoA. 3-Oxopropanoate + CoA + NAD+ <=> Acetyl-CoA + CO2 + NADH + H+ (R00705, EC 1.2.1.18, 1.2.1.27). Catalysed by malonate-semialdehyde dehydrogenase (acetylating) / methylmalonate-semialdehyde dehydrogenase: ivdB (SO_1678).
- 3-Oxopropanoate => Acetyl-CoA. 3-Oxopropanoate + CoA + NADP+ <=> Acetyl-CoA + CO2 + NADPH + H+ (R00706, EC 1.2.1.18). Catalysed by malonate-semialdehyde dehydrogenase (acetylating) / methylmalonate-semialdehyde dehydrogenase: ivdB.
- Glycerone phosphate => D-Glyceraldehyde 3-phosphate. D-Glyceraldehyde 3-phosphate <=> Glycerone phosphate (R01015, EC 5.3.1.1). Catalysed by triosephosphate isomerase (TIM): tpiA (SO_1200).
- myo-Inositol 4-phosphate => myo-Inositol. myo-Inositol 4-phosphate + H2O <=> myo-Inositol + Orthophosphate (R01186, EC 3.1.3.25). Catalysed by myo-inositol-1(or 4)-monophosphatase: suhB.
- Phytic acid => D-myo-Inositol 1,2,4,5,6-pentakisphosphate. Phytic acid + H2O <=> D-myo-Inositol 1,2,4,5,6-pentakisphosphate + Orthophosphate (R03371, EC 3.1.3.8). Catalysed by 3-phytase: phyS (SO_2524).
